Glycolysis / Gluconeogenesis - Boseongicola sp. MH-Pat-all_autometa_1-3
KEGG pathway bosg00010
Organism: Boseongicola sp. MH-Pat-all_autometa_1-3 (Prokaryotes > Bacteria > Alphaproteobacteria > Boseongicola)
Derived from the reference map by orthology, which does not show that the pathway is active here.
Only part of this genome's gene assignments is listed here.
Class: Metabolism > Carbohydrate metabolism

Glycolysis is the process of converting glucose into pyruvate and generating small amounts of ATP (energy) and NADH (reducing power). It is a central pathway that produces important precursor metabolites: six-carbon compounds of glucose-6P and fructose-6P and three-carbon compounds of glycerone-P, glyceraldehyde-3P, glycerate-3P, phosphoenolpyruvate, and pyruvate. Acetyl-CoA, another important precursor metabolite, is produced by oxidative decarboxylation of pyruvate. When the enzyme genes of this pathway are examined in completely sequenced genomes, the reaction steps of three-carbon compounds from glycerone-P to pyruvate form a conserved core module, which is found in almost all organisms and which sometimes contains operon structures in bacterial genomes. Gluconeogenesis is a synthesis pathway of glucose from noncarbohydrate precursors. It is essentially a reversal of glycolysis with minor variations of alternative paths.

Gluconeogenesis, oxaloacetate => fructose-6P (module M00003, complete in this genome):
1. Oxaloacetate => Phosphoenolpyruvate. ATP + Oxaloacetate <=> ADP + Phosphoenolpyruvate + CO2 (R00341, EC 4.1.1.49). Catalysed by phosphoenolpyruvate carboxykinase (ATP): GKR98_15490.
2. Phosphoenolpyruvate <=> 2-Phospho-D-glycerate. Reaction R00658.
3. 2-Phospho-D-glycerate <=> 3-Phospho-D-glycerate. Reaction R01518.
4. 3-Phospho-D-glycerate <=> 3-Phospho-D-glyceroyl phosphate. ATP + 3-Phospho-D-glycerate <=> ADP + 3-Phospho-D-glyceroyl phosphate (R01512, EC 2.7.2.3). Catalysed by phosphoglycerate kinase: pgk (GKR98_13525).
5. 3-Phospho-D-glyceroyl phosphate <=> D-Glyceraldehyde 3-phosphate. D-Glyceraldehyde 3-phosphate + Orthophosphate + NAD+ <=> 3-Phospho-D-glyceroyl phosphate + NADH + H+ (R01061, EC 1.2.1.12). Catalysed by glyceraldehyde 3-phosphate dehydrogenase (phosphorylating): gap (GKR98_04710).
6. D-Glyceraldehyde 3-phosphate <=> Glycerone phosphate. Reaction R01015.
7. Glycerone phosphate + D-Glyceraldehyde 3-phosphate <=> D-Fructose 1,6-bisphosphate. D-Fructose 1,6-bisphosphate <=> Glycerone phosphate + D-Glyceraldehyde 3-phosphate (R01068, EC 4.1.2.13). Catalysed by fructose-bisphosphate aldolase, class II: GKR98_08830.
8. D-Fructose 1,6-bisphosphate => D-Fructose 6-phosphate. D-Fructose 1,6-bisphosphate + H2O <=> D-Fructose 6-phosphate + Orthophosphate (R00762, EC 3.1.3.11). Catalysed by fructose-1,6-bisphosphatase II / sedoheptulose-1,7-bisphosphatase: glpX (GKR98_02380).

Pyruvate oxidation, pyruvate => acetyl-CoA (module M00307, complete in this genome):
1. Pyruvate + Thiamin diphosphate => 2-(alpha-Hydroxyethyl)thiamine diphosphate. Pyruvate + Thiamin diphosphate <=> 2-(alpha-Hydroxyethyl)thiamine diphosphate + CO2 (R00014, EC 1.2.4.1). Catalysed by pyruvate dehydrogenase E1 component subunit alpha: pdhA (GKR98_13430); pyruvate dehydrogenase E1 component subunit beta: GKR98_13420.
2. 2-(alpha-Hydroxyethyl)thiamine diphosphate + Enzyme N6-(lipoyl)lysine <=> [Dihydrolipoyllysine-residue acetyltransferase] S-acetyldihydrolipoyllysine + Thiamin diphosphate (R03270, EC 1.2.4.1). Catalysed by pyruvate dehydrogenase E1 component subunit alpha: pdhA; pyruvate dehydrogenase E1 component subunit beta: GKR98_13420.
3. [Dihydrolipoyllysine-residue acetyltransferase] S-acetyldihydrolipoyllysine <=> Acetyl-CoA + Enzyme N6-(dihydrolipoyl)lysine. Acetyl-CoA + Enzyme N6-(dihydrolipoyl)lysine <=> CoA + [Dihydrolipoyllysine-residue acetyltransferase] S-acetyldihydrolipoyllysine (R02569, EC 2.3.1.12). Catalysed by pyruvate dehydrogenase E2 component (dihydrolipoyllysine-residue acetyltransferase): GKR98_13405.
  Alternative to steps 1-3: Pyruvate => Acetyl-CoA. Pyruvate + CoA + NAD+ <=> Acetyl-CoA + CO2 + NADH + H+ (R00209, EC 1.2.1.104). Catalysed by pyruvate dehydrogenase E1 component subunit alpha: pdhA; pyruvate dehydrogenase E1 component subunit beta: GKR98_13420; dihydrolipoyl dehydrogenase: lpdA (GKR98_04250); pyruvate dehydrogenase E2 component (dihydrolipoyllysine-residue acetyltransferase): GKR98_13405.
4. Enzyme N6-(dihydrolipoyl)lysine <=> Enzyme N6-(lipoyl)lysine. Enzyme N6-(dihydrolipoyl)lysine + NAD+ <=> Enzyme N6-(lipoyl)lysine + NADH + H+ (R07618, EC 1.8.1.4). Catalysed by dihydrolipoyl dehydrogenase: lpdA.

Further reactions:
  Phosphoenolpyruvate => Pyruvate. ATP + Pyruvate <=> ADP + Phosphoenolpyruvate (R00200, EC 2.7.1.40). Catalysed by pyruvate kinase: pyk (GKR98_16070).
  Pyruvate <=> Phosphoenolpyruvate. ATP + Pyruvate + Orthophosphate <=> AMP + Phosphoenolpyruvate + Diphosphate (R00206, EC 2.7.9.1). Catalysed by pyruvate, orthophosphate dikinase: GKR98_16885.
  Acetate => Acetyl-CoA. ATP + Acetate + CoA <=> AMP + Diphosphate + Acetyl-CoA (R00235, EC 6.2.1.1). Catalysed by acetyl-CoA synthetase: acs (GKR98_08040).
  D-Glucose 1-phosphate <=> alpha-D-Glucose 6-phosphate (R00959, EC 5.4.2.2). Catalysed by phosphoglucomutase: GKR98_09570.

Modules complete in this genome:
  Glycolysis, core module involving three-carbon compounds (M00002)
  Gluconeogenesis, oxaloacetate => fructose-6P (M00003)
  Glycolysis (Embden-Meyerhof pathway), glucose => pyruvate (M00001)
  Pyruvate oxidation, pyruvate => acetyl-CoA (M00307)
